Galactose metabolism - Mycoavidus sp. B2-EB
KEGG pathway myco00052
Organism: Mycoavidus sp. B2-EB (Prokaryotes > Bacteria > Betaproteobacteria > Mycoavidus)
Projected from a reference pathway through KEGG orthologs, so not all of it need apply to this organism.
Class: Metabolism > Carbohydrate metabolism

## Reactions
UDP-alpha-D-galactose <=> UDP-glucose. UDP-glucose <=> UDP-alpha-D-galactose (R00291, EC 5.1.3.2). Catalysed by UDP-glucose 4-epimerase: MPB2EB_1226.
D-Glucose 1-phosphate <=> UDP-glucose. UTP + D-Glucose 1-phosphate <=> Diphosphate + UDP-glucose (R00289, EC 2.7.7.9). Catalysed by UTP--glucose-1-phosphate uridylyltransferase: galU (MPB2EB_0153).
D-Glucose 1-phosphate <=> alpha-D-Glucose 6-phosphate (R00959, EC 5.4.2.2). Catalysed by phosphomannomutase / phosphoglucomutase: MPB2EB_1225.
